Organism: Oceanodroma tethys. Proteins placed by automatic annotation (unreviewed entries).

Sub-pathway: (S)-lactate from pyruvate
Step 1 of 1: L-lactate dehydrogenase (EC 1.1.1.27). Genes: Ldhb (HYDTET_R01230, A0A7K9MCV9), Ldha (HYDTET_R11345, A0A7K9MRT9)
  (S)-lactate + NAD(+) = pyruvate + NADH + H(+) [RHEA:23444]

Pathway: pyruvate fermentation to lactate (fermentation) in Oceanodroma tethys.
